RNA biosynthesis > RNA polymerase II-dependent transcription > transcription initiation > TFIIf basal transcription factor heterodimer
Beta vulgaris subsp. vulgaris, MapMan bin assignment (MapMan store resource 534)

Identifier: 15.3.3.4
Parent bin: RNA biosynthesis > RNA polymerase II-dependent transcription > transcription initiation
Child terms with annotated genes: RNA biosynthesis > RNA polymerase II-dependent transcription > transcription initiation > TFIIf basal transcription factor heterodimer > subunit alpha (1); RNA biosynthesis > RNA polymerase II-dependent transcription > transcription initiation > TFIIf basal transcription factor heterodimer > subunit beta (2)

RNA biosynthesis > RNA polymerase II-dependent transcription > transcription initiation > TFIIf basal transcription factor heterodimer > subunit alpha (1):
bv8_201300_hqnf

RNA biosynthesis > RNA polymerase II-dependent transcription > transcription initiation > TFIIf basal transcription factor heterodimer > subunit beta (2):
- bv2_036220_sfxm
- bv1_006350_hdmy
